MapMan bin: Coenzyme metabolism > prenylquinone biosynthesis > ubiquinone biosynthesis > 4-hydroxybenzoate:polyprenyl diphosphate transferase (COQ2)
Species: Triticum dicoccoides
Database: MapMan bin assignment (PLAZA 5.0)
Identifier: 7.8.3.1
Parent bin: Coenzyme metabolism > prenylquinone biosynthesis > ubiquinone biosynthesis

Genes assigned to this bin (1):
- TRIDC6BG072600
